Solute transport > carrier-mediated transport > DMT superfamily > NST-TPT group > nucleotide sugar transporter (UTR6)
Spirodela polyrhiza, MapMan bin assignment (MapMan store resource 545)

Identifier: 24.2.1.1.6
Parent bin: Solute transport > carrier-mediated transport > DMT superfamily > NST-TPT group

Genes assigned to this bin (1):
- spipo4g0069600
